Alpha-ribazole biosynthesis in Sphingomonas montanisoli

Class: Nucleoside biosynthesis. Proteins placed by automatic annotation (unreviewed entries).

Sub-pathway: alpha-ribazole from 5,6-dimethylbenzimidazole
Step 1 of 2: nicotinate-nucleotide--dimethylbenzimidazole phosphoribosyltransferase (EC 2.4.2.21). Genes: cobT (FYJ91_13270, A0A5D9C4K1)
  5,6-dimethylbenzimidazole + nicotinate beta-D-ribonucleotide = alpha-ribazole 5'-phosphate + nicotinate + H(+) [RHEA:11196]
